Organism: Thiobacillus denitrificans. Proteins placed by automatic annotation (unreviewed entries).

Other members. Genes: ABW22_16070 (A0A106BF73)

Pathway: nitrate reduction (assimilation) (nitrogen metabolism) in Thiobacillus denitrificans.
